# Glycine and Serine Metabolism (SMP0126609)

Organism: Mus musculus
Category: Metabolite Pathway / Metabolic

## Description
This pathway describes the synthesis and breakdown of several small amino acids, including glycine, serine, and cysteine. All of these compounds share common intermediates and almost all can be biosynthesized from one another. Serine and glycine are not essential amino acids and can be synthesized from several routes. On the other hand, cysteine is a conditionally essential amino acid, meaning that it can be endogenously synthesized but insufficient quantities may be produced due to certain diseases or conditions. Serine is central to the synthesis and breakdown of the other two amino acids. Serine can be synthesized via glycerate, which can be converted into glycerate 3-phosphate (via glycerate kinase), which in turn is converted into phosphohydroxypyruvate by phosphoglycerate dehydrogenase and then phosphoserine (via phosphoserine transaminase) and finally to serine (via phosphoserine phosphatase). The serine synthesized via this route can be used to create cysteine and glycine through the homocysteine cycle. In the homocysteine cycle, cystathionine beta-synthase catalyzes the condensation of homocysteine and serine to give cystathionine. Cystathionine beta-lyase then converts this double amino acid to cysteine, ammonia, and alpha-ketoglutarate. Glycine is biosynthesized in the body from the amino acid serine. In most organisms, the enzyme serine hydroxymethyltransferase (SHMT) catalyzes this transformation using tetrahydrofolate (THF), leading to methylene THF and glycine. Glycine can be degraded via three pathways. The predominant pathway in animals involves the glycine cleavage system, also known as the glycine decarboxylase complex or GDC. This system is usually triggered in response to high concentrations of glycine. The system is sometimes referred to as glycine synthase when it runs in the reverse direction to produce glycine. The glycine cleavage system consists of four weakly interacting proteins: T, P, L and H-proteins. The glycine cleavage system leads to the degradation of glycine into ammonia and CO2. In the second pathway, glycine is degraded in two steps. The first step in this degradation pathway is the reverse of glycine biosynthesis from serine with serine hydroxymethyltransferase (SHMT). The serine generated via glycine is then converted into pyruvate by the enzyme known as serine dehydratase. In the third route to glycine degradation, glycine is converted into glyoxylate by D-amino acid oxidase. Glyoxylate is then oxidized by hepatic lactate dehydrogenase into oxalate in an NAD+-dependent reaction.

## Proteins
Aldehyde dehydrogenase, mitochondrial (Aldh2, P47738); 2-amino-3-ketobutyrate coenzyme A ligase, mitochondrial (Gcat, O88986); Dimethylglycine dehydrogenase, mitochondrial (Dmgdh, Q8R1S7); Sarcosine dehydrogenase, mitochondrial (Sardh, Q99LB7); Glycine dehydrogenase (decarboxylating), mitochondrial (Gldc, Q91W43); Aminomethyltransferase, mitochondrial (Amt, Q8CFA2); Serine hydroxymethyltransferase, mitochondrial (Shmt2, Q99K87); Dihydrolipoyl dehydrogenase, mitochondrial (Dld, Q99LD3); Serine--pyruvate aminotransferase, mitochondrial (Agxt, O35423); Serine--pyruvate aminotransferase, mitochondrial (Agxt, Q8R128); Glycine amidinotransferase, mitochondrial (Gatm, Q9D964); Glycine amidinotransferase, mitochondrial (Gatm, Q6IU01); Guanidinoacetate N-methyltransferase (Gamt, O35969); Guanidinoacetate N-methyltransferase (Gamt, Q3US90); 5-aminolevulinate synthase, nonspecific, mitochondrial (Alas1, Q8VC19); 5-aminolevulinate synthase, nonspecific, mitochondrial (Alas1, Q64453); Betaine--homocysteine S-methyltransferase 1 (Bhmt, Q561N0); Glycerate kinase (Glyctk, Q8QZY2); Glycerate kinase (Glyctk, Q8K0R7); Phosphoserine aminotransferase (Psat1, Q99K85); Phosphoserine phosphatase (Psph, Q99LS3); Phosphoserine phosphatase (Psph, Q5XHW3); L-serine dehydratase/L-threonine deaminase (Sds, Q8VBT2); Serine hydroxymethyltransferase, cytosolic (Shmt1, P50431); Serine hydroxymethyltransferase, cytosolic (Shmt1, Q8R0X9); Serine racemase (Srr, Q9QZX7); Serine racemase (Srr, Q8CD11); Cystathionine beta-synthase (Cbs, Q91WT9); Cystathionine beta-synthase (Cbs, Q91WU3); Serine--tRNA ligase, cytoplasmic (Sars1, P26638); Glycine--tRNA ligase (Gars1, Q9CZD3); Cystathionine gamma-lyase (Cth, Q8VCN5); Cystathionine gamma-lyase (Cth, Q6H324); Glycine N-methyltransferase (Gnmt, Q9QXF8); Glycine N-methyltransferase (Gnmt, Q91WN7)

## Genes in the diagram
Maoa, Phgdh

## Compounds and other labels in the diagram
(R)-lipoic acid; 2-Ketobutyric acid; 3-Phosphoglyceric acid; 5,10-Methylene-THF; 5-Aminolevulinic acid; 8-[(Aminomethyl)sulfanyl]-6-sulfanyloctanoic acid; Acetyl-CoA; Adenosine diphosphate; Adenosine monophosphate; Adenosine triphosphate; Aminoacetone; Ammonia; Carbon dioxide; Coenzyme A; Creatine; D-Serine; Dihydrolipoate; Dimethylglycine; FAD; Formaldehyde; Gluconeogenesis; Glyceric acid; Glycine; Glycyl-tRNA; Glycyl-tRNA(Gly); Glyoxylic acid; Guanidoacetic acid; Homocysteine; Hydrogen peroxide; Hydroxypyruvic acid; L-2-Amino-3-oxobutanoic acid; L-Alanine; L-Arginine; L-Cystathionine; L-Cysteine; L-Glutamic acid; L-Methionine; L-Serine; L-Seryl-tRNA; L-Seryl-tRNA(Ser); lipoate; Magnesium; NAD; NADH; Orotidylic acid; Oxoglutaric acid; Oxygen; Phosphate; Phosphohydroxypyruvic acid; Phosphoserine; Pyridoxal 5'-phosphate; Pyrophosphate; Pyruvaldehyde; Pyruvate; Pyruvic acid; S-Adenosylhomocysteine; S-Adenosylmethionine; Sarcosine; Succinyl-CoA; Tetrahydrofolic acid; Water; Zinc (II) ion

## Reactions among these elements
1. 3-Phosphoglyceric acid + Adenosine triphosphate <=> Glyceric acid + Adenosine diphosphate; catalyst: Glycerate kinase
2. 3-Phosphoglyceric acid + Adenosine diphosphate <=> Adenosine triphosphate + Glyceric acid; catalyst: Glycerate kinase, glycerate kinase, Glycerate Kinase
3. Pyruvaldehyde + NAD => Pyruvic acid + NADH + Water; catalyst: Aldehyde dehydrogenase, mitochondrial (Aldh16a1)
4. NAD + Coenzyme A + Pyruvic acid => Acetyl-CoA + Carbon dioxide + NADH
5. Acetyl-CoA + Glycine => L-2-Amino-3-oxobutanoic acid + Coenzyme A; catalyst: 2-amino-3-ketobutyrate coenzyme A ligase, mitochondrial (Sptlc3)
6. L-2-Amino-3-oxobutanoic acid + Hydrogen Ion => Carbon dioxide + Aminoacetone
7. Pyruvic acid + L-Serine <=> Hydroxypyruvic acid + L-Alanine; catalyst: Serine--pyruvate aminotransferase (Agxt)
8. L-Alanine + Glyoxylic acid <=> Glycine + Pyruvic acid; catalyst: Serine--pyruvate aminotransferase (Agxt), Serine--pyruvate aminotransferase, mitochondrial
9. Glycine + Succinyl-CoA => 5-Aminolevulinic acid + Coenzyme A; catalyst: 5-aminolevulinate synthase, nonspecific, mitochondrial (Sptlc3)
10. Glycine + Succinyl-CoA => 5-Aminolevulinic acid + Carbon dioxide; catalyst: 5-aminolevulinate synthase, nonspecific, mitochondrial (Sptlc3)
11. Glycine + Adenosine triphosphate + Glycyl-tRNA => Adenosine monophosphate + Pyrophosphate + Glycyl-tRNA(Gly); catalyst: Glycine--tRNA ligase (Gars1)
12. Glycine + L-Arginine <=> Guanidoacetic acid + Orotidylic acid; catalyst: Glycine amidinotransferase, mitochondrial (Gatm)
13. S-Adenosylmethionine + Guanidoacetic acid => S-Adenosylhomocysteine + Creatine; catalyst: Guanidinoacetate N-methyltransferase (Gamt)
14. Guanidoacetic acid + S-Adenosylhomocysteine => S-Adenosylmethionine + Creatine; catalyst: Guanidinoacetate N-methyltransferase (Gamt)
15. NAD + Tetrahydrofolic acid + Glycine => Hydrogen Ion + NADH + 5,10-Methylene-THF
16. Glycine + (R)-lipoic acid => 8-[(Aminomethyl)sulfanyl]-6-sulfanyloctanoic acid + Carbon dioxide; catalyst: Glycine dehydrogenase [decarboxylating], mitochondrial (Gldc)
17. Tetrahydrofolic acid + 8-[(Aminomethyl)sulfanyl]-6-sulfanyloctanoic acid => Dihydrolipoate + Ammonia + 5,10-Methylene-THF; catalyst: Aminomethyltransferase, mitochondrial (Amt)
18. Dihydrolipoate + NAD => (R)-lipoic acid + NADH; catalyst: Dihydrolipoyl dehydrogenase, mitochondrial (Gsr)
19. L-Cystathionine + Water => L-Cysteine + 2-Ketobutyric acid + Ammonia; catalyst: Cystathionine gamma-lyase (Cth)
20. L-Cystathionine + Water => L-Cysteine + 2-Ketobutyric acid; catalyst: Cystathionine gamma-lyase (Cth)
21. L-Serine + Adenosine triphosphate + L-Seryl-tRNA => Adenosine monophosphate + L-Seryl-tRNA(Ser) + Pyrophosphate; catalyst: Serine--tRNA ligase, cytoplasmic (Sars1)
22. Betaine + Homocysteine => Dimethylglycine + L-Methionine; catalyst: Betaine--homocysteine S-methyltransferase 1 (Bhmt2)
23. Dimethylglycine + Water => Formaldehyde + Sarcosine; catalyst: Dimethylglycine dehydrogenase, mitochondrial (Pdpr)
24. Sarcosine + Water => Formaldehyde + Glycine; catalyst: Sarcosine dehydrogenase, mitochondrial (Pdpr)
25. Sarcosine + S-Adenosylhomocysteine <=> S-Adenosylmethionine + Glycine; catalyst: Glycine N-methyltransferase
26. Dimethylglycine => Sarcosine; catalyst: Dimethylglycine dehydrogenase, mitochondrial
27. L-Cystathionine => Homocysteine; catalyst: Betaine--homocysteine S-methyltransferase 1 (Bhmt2)
28. Homocysteine + L-Serine => Water + L-Cystathionine; catalyst: cystathionine beta-synthase, Cystathionine beta-synthase (Cbs)
29. L-Serine => D-Serine; catalyst: Serine racemase (Sds)
30. Phosphohydroxypyruvic acid + L-Glutamic acid <=> Phosphoserine + Oxoglutaric acid; catalyst: Phosphoserine aminotransferase (Psat1)
31. Phosphoserine + Water => L-Serine + Phosphate; catalyst: Phosphoserine phosphatase (Psph)
32. L-Serine + Oxoglutaric acid => Hydroxypyruvic acid + L-Glutamic acid
33. L-Serine => Pyruvic acid + Ammonia; catalyst: L-serine dehydratase/L-threonine deaminase (Srr)
34. Tetrahydrofolic acid + L-Serine => 5,10-Methylene-THF + Glycine + Water; catalyst: Serine hydroxymethyltransferase, mitochondrial, Serine hydroxymethyltransferase, cytosolic (Shmt1)

## References
PMID 19468303, PMID 15489334, PMID 7792602, PMID 7958964, PMID 8058062, PMID 10712613